# RNA biosynthesis > RNA polymerase II-dependent transcription > transcription co-activation > MEDIATOR complex > middle module > component MED7

Organism: Physcomitrium patens
Source: MapMan bin assignment (PLAZA 5.0)

Genes assigned to this bin (1):
- Pp3c5_20850

Identifier: 15.3.4.4.2.2
Parent bin: RNA biosynthesis > RNA polymerase II-dependent transcription > transcription co-activation > MEDIATOR complex > middle module
